# ABC transporters - Dickeya solani IPO 2222
KEGG pathway dso02010
Organism: Dickeya solani IPO 2222 (Prokaryotes > Bacteria > Enterobacteria > Dickeya)
Projected from a reference pathway through KEGG orthologs, so not all of it need apply to this organism.
Class: Environmental Information Processing > Membrane transport

[Interactions and regulation (reference wiring, genes placed by orthology)]
Sulfate/Thiosulfate is linked to the complex of A4U42_03470 [cysA] + A4U42_03475 [cysW] + A4U42_03480 [cysU] (relation type not given).
Orthophosphate is linked to the complex of pstB/A4U42_08975 [pstB] + pstA/A4U42_02750 [pstA] + pstC/A4U42_02755 [pstC] + A4U42_08960 [pstS]/A4U42_14335 [pstS] (relation type not given).
Molybdate/Tungstate is linked to the complex of A4U42_05255 [wtpB] + A4U42_05260 [wtpA] (relation type not given).
Nitrate/Nitrite/Cyanate is linked to the complex of A4U42_01685 [nrtC] + A4U42_01690 [nrtB] + A4U42_01695 [nrtA] (relation type not given).
L-Lysine/L-Arginine/L-Ornithine is linked to the complex of A4U42_01655 [argT]/A4U42_13010 [argT] + A4U42_01990 [hisQ] + A4U42_01985 [hisM] + A4U42_01980 [hisP] (relation type not given).
L-Glutamine is linked to the complex of glnQ + glnP + glnH (relation type not given).
Orthophosphoric monoester is linked to the complex of A4U42_16770 [phnC] + A4U42_16780 [phnE] + A4U42_16775 [phnD] (relation type not given).
L-Histidine is linked to the complex of A4U42_01980 [hisP] + A4U42_01990 [hisQ] + A4U42_01985 [hisM] + A4U42_01995 [hisJ] (relation type not given).
Lipopolysaccharide is linked to the complex of A4U42_06135 [wzt] + A4U42_06130 [wzm] (relation type not given).
Alkanesulfonate is linked to the complex of ssuB/A4U42_16630 [ssuB]/A4U42_17020 [ssuB] + ssuC group (ssuC, A4U42_16625 [ssuC], A4U42_16930 [ssuC], A4U42_17025 [ssuC]) + A4U42_00720 [ssuA] group (A4U42_00720 [ssuA], A4U42_16635 [ssuA], A4U42_16950 [ssuA], A4U42_17030 [ssuA]) (relation type not given).
L-Arginine is linked to the complex of A4U42_18455 [artP] + A4U42_18445 [artQ] + artM + A4U42_18450 [artI] + A4U42_18435 [artJ] (relation type not given).
L-Glutamate/L-Aspartate is linked to the complex of artP + A4U42_15110 [gltJ] + A4U42_15105 [gltK] + A4U42_15115 [gltI] (relation type not given).
Octopine/Nopaline is linked to the complex of A4U42_02640 [occP] + A4U42_02650 [occQ] + A4U42_02645 [occM] + A4U42_02655 [occT] (relation type not given).
Thiamine is linked to the complex of thiQ + thiP + tbpA (relation type not given).
Fe3+ is linked to the complex of A4U42_03630 [afuC]/A4U42_17685 [afuC] + A4U42_03635 [afuB]/A4U42_17680 [afuB] + A4U42_17675 [afuA] (relation type not given).
Molybdate is linked to the complex of A4U42_15520 [modF] + modC + modB + modA/A4U42_17005 [modA] (relation type not given).
L-Cystine is linked to the complex of A4U42_10450 [tcyB] + A4U42_10455 [tcyA] (relation type not given).
L-Amino acid is linked to the complex of A4U42_10425 [aapP] + A4U42_10430 [aapM] + A4U42_10435 [aapQ] + A4U42_10440 [aapJ] (relation type not given).
Lipoprotein is linked to the complex of lolD + A4U42_00850 [lolC_E_F]/A4U42_00860 [lolC_E_F] (relation type not given).
Putrescine is linked to the complex of A4U42_18415 [potI] + potG + A4U42_18400 [potF] + A4U42_18410 [potH] (relation type not given).
S-Methyl-L-cysteine is linked to the complex of A4U42_07525 [yxeO] + A4U42_07530 [yxeN] + A4U42_07535 [yxeM]/A4U42_07560 [yxeM] (relation type not given).
Lipopolysaccharide is linked to the complex of A4U42_10655 [lptB] + A4U42_11135 [lptG] + A4U42_11130 [lptF] (relation type not given).
Maltose/Maltodextrin is linked to A4U42_02525 [malK] group (A4U42_02525 [malK], A4U42_05225 [malK], A4U42_09355 [malK], A4U42_13440 [malK]) (relation type not given).
Betaine/Choline/L-Proline is linked to the complex of A4U42_04290 [proV] + A4U42_04295 [proW] + proX (relation type not given).
Galactose oligosaccharide/Cyclomaltodextrin/Maltodextrin is linked to the complex of A4U42_02525 [malK] group + A4U42_02510 [ganQ] + A4U42_02515 [ganP] + A4U42_02520 [cycB] (relation type not given).
L-Valine/L-Leucine/L-Isoleucine is linked to the complex of livF/A4U42_05665 [livF] + livG + livM/A4U42_05675 [livM] + A4U42_05680 [livH]/A4U42_08125 [livH] + A4U42_05685 [livK]/A4U42_08130 [livK] (relation type not given).
Mannitol/D-Sorbitol is linked to A4U42_02525 [malK] group (relation type not given).
D-Methionine is linked to the complex of metN/A4U42_18340 [metN] + A4U42_04415 [metI]/A4U42_16995 [metI]/A4U42_18345 [metI] + metQ/A4U42_16985 [metQ]/A4U42_18335 [metQ] (relation type not given).
Urea is linked to the complex of A4U42_19990 [urtE] + A4U42_19995 [urtD] + A4U42_20000 [urtC] + A4U42_20005 [urtB] + A4U42_20010 [urtA] (relation type not given).
Pectate/D-Galacturonate is linked to the complex of A4U42_20335 [togA] + A4U42_20330 [togN] + A4U42_20325 [togM] + A4U42_20340 [togB] (relation type not given).
Digalacturonate is linked to the complex of A4U42_05215 [aguG]/A4U42_09385 [aguG] + A4U42_05220 [aguF]/A4U42_09380 [aguF] + A4U42_05240 [aguE]/A4U42_09375 [aguE] (relation type not given).
Oligopeptide is linked to the complex of A4U42_19330 [oppF] + oppD + A4U42_19320 [oppC] + oppB + A4U42_00265 [oppA]/A4U42_00465 [oppA]/A4U42_19310 [oppA] (relation type not given).
Dipeptide/Heme/5-Aminolevulinate is linked to the complex of dppF + dppD + A4U42_08320 [dppC] + A4U42_08325 [dppB] + A4U42_08330 [dppA]/A4U42_17780 [dppA] (relation type not given).
alpha,alpha-Trehalose/Maltose is linked to A4U42_02525 [malK] group (relation type not given).
Glutathione is linked to the complex of A4U42_09820 [gsiA] + A4U42_09805 [gsiD] + A4U42_09810 [gsiC] + A4U42_09815 [gsiB] (relation type not given).
Nickel(2+) is linked to the complex of A4U42_16305 [nikE] + A4U42_16300 [nikD] + A4U42_16295 [nikC] + A4U42_16290 [nikB] + A4U42_16285 [nikA] (relation type not given).
Phospholipid is linked to the complex of A4U42_10685 [mlaF] + A4U42_10690 [mlaE] + A4U42_10700 [mlaC] + A4U42_10695 [mlaD] + A4U42_10705 [mlaB] (relation type not given).
Vitamin B12 is linked to the complex of A4U42_00820 [btuD] + A4U42_00830 [btuC] + A4U42_03510 [btuF] (relation type not given).
Coelichelin/Fe-enterobactin is linked to the complex of A4U42_02195 [fepB] + A4U42_02205 [fepD] + fecE + A4U42_02210 [fepG] (relation type not given).
Fe(III)hydroxamate is linked to the complex of A4U42_03535 [fhuD] + A4U42_03530 [fhuB] + A4U42_03540 [fhuC] (relation type not given).
Zinc cation is linked to the complex of znuC + znuB + znuA (relation type not given).
Fe2+/Manganese is linked to the complex of A4U42_17175 [sitB] + A4U42_17165 [sitD] + A4U42_17170 [sitC] + A4U42_17180 [sitA] (relation type not given).
L-Arabinose is linked to the complex of araG + araH + A4U42_19525 [araF] (relation type not given).
Methyl beta-D-galactoside is linked to the complex of A4U42_14900 [mglA] + mglC + A4U42_14905 [mglB] (relation type not given).
D-Xylose is linked to the complex of A4U42_09475 [xylG] + A4U42_09480 [xylH] + xylF (relation type not given).
AI-2/D-Ribose/D-Xylose is linked to the complex of A4U42_08760 [rbsA] + rbsC + A4U42_08750 [rbsB] (relation type not given).
D-Galactofuranose is linked to the complex of A4U42_03925 [ytfQ] + A4U42_03930 [ytfR] + A4U42_03935 [ytfT]/A4U42_03940 [ytfT] (relation type not given).
Erythritol is linked to the complex of A4U42_11345 [eryE] + A4U42_11350 [eryF] + A4U42_11335 [eryG] (relation type not given).
sn-Glycerol 3-phosphate is linked to the complex of ugpC/A4U42_12630 [ugpC] + A4U42_08065 [ugpE]/A4U42_12640 [ugpE] + A4U42_08070 [ugpA]/A4U42_12645 [ugpA] + A4U42_08075 [ugpB]/A4U42_12625 [ugpB] (relation type not given).
myo-Inositol is linked to the complex of A4U42_12955 [iatA] + A4U42_12960 [iatP] + A4U42_12950 [ibpA] (relation type not given).
Inositol 1-phosphate is linked to the complex of A4U42_08480 [inoK] + A4U42_08485 [inoG] + A4U42_08490 [inoF] + A4U42_08495 [inoE] (relation type not given).

[Genes]
A4U42_03485: sulfate transporter subunit [K23163]
A4U42_03480: sulfate ABC transporter permease subunit CysT [K02046]
A4U42_03475: sulfate ABC transporter permease subunit CysW [K02047]
A4U42_03470: sulfate ABC transporter ATP-binding protein [K02045; EC 7.3.2.3]
A4U42_05260: ABC transporter substrate-binding protein [K15495]
A4U42_05255: sulfate ABC transporter permease [K15496]
A4U42_01695: nitrate/bicarbonate ABC transporter substrate-binding protein [K15576]
A4U42_01690: nitrate ABC transporter, permease protein [K15577]
A4U42_01685: nitrate ABC transporter ATP-binding protein [K15578; EC 7.3.2.4]
A4U42_00720: sulfonate ABC transporter substrate-binding protein [K15553]
A4U42_16635: sulfonate ABC transporter substrate-binding protein [K15553]
A4U42_16950: nitrate ABC transporter substrate-binding protein [K15553]
A4U42_17030: alkanesulfonate-binding protein [K15553]
ssuC (A4U42_00730): alkanesulfonate transporter permease subunit [K15554]
A4U42_16625: ABC transporter permease [K15554]
A4U42_16930: ABC transporter permease [K15554]
A4U42_17025: ABC transporter permease [K15554]
ssuB (A4U42_00735): aliphatic sulfonate ABC transporter ATP-binding protein [K15555; EC 7.6.2.14]
A4U42_16630: sulfonate ABC transporter ATP-binding protein [K15555; EC 7.6.2.14]
A4U42_17020: ABC transporter ATP-binding protein [K15555; EC 7.6.2.14]
modA (A4U42_15530): molybdate ABC transporter substrate-binding protein [K02020]
A4U42_17005: molybdenum ABC transporter substrate-binding protein [K02020]
modB (A4U42_15535): molybdate ABC transporter permease [K02018]
modC (A4U42_15540): molybdenum ABC transporter ATP-binding protein [K02017; EC 7.3.2.5]
A4U42_15520: molybdate ABC transporter ATP-binding protein ModF [K05776]
A4U42_17675: iron ABC transporter substrate-binding protein [K02012]
A4U42_03635: ABC transporter permease [K02011]
A4U42_17680: iron ABC transporter permease [K02011]
A4U42_03630: sugar ABC transporter [K02010; EC 7.2.2.7]
A4U42_17685: amino acid ABC transporter substrate-binding protein [K02010; EC 7.2.2.7]
tbpA (A4U42_05615): thiamine ABC transporter substrate-binding protein [K02064]
thiP (A4U42_05620): thiamine ABC transporter permease [K02063]
thiQ (A4U42_05625): thiamine ABC transporter ATP-binding protein [K02062; EC 7.6.2.15]
A4U42_18400: spermidine/putrescine ABC transporter substrate-binding protein PotF [K11073]
A4U42_18415: spermidine/putrescine ABC transporter permease [K11074]
A4U42_18410: spermidine/putrescine ABC transporter permease [K11075]
potG (A4U42_18405): putrescine transporter ATP-binding subunit [K11076; EC 7.6.2.16]
proX (A4U42_04300): glycine betaine ABC transporter substrate-binding protein [K02002]
A4U42_04295: proline/betaine ABC transporter permease ProW [K02001]
A4U42_04290: glycine betaine/L-proline ABC transporter ATP-binding protein [K02000; EC 7.6.2.9]
A4U42_02525: sugar ABC transporter ATP-binding protein [K10111; EC 7.5.2.-]
A4U42_05225: ABC transporter [K10111; EC 7.5.2.-]
A4U42_09355: ABC transporter [K10111; EC 7.5.2.-]
A4U42_13440: ABC transporter [K10111; EC 7.5.2.-]
A4U42_02520: cyclodextrin-binding protein [K15770]
A4U42_02515: sugar ABC transporter permease [K15771]
A4U42_02510: sugar ABC transporter permease [K15772]
A4U42_20340: sugar ABC transporter substrate-binding protein [K10192]
A4U42_20325: sugar ABC transporter permease [K10193]
A4U42_20330: sugar ABC transporter permease [K10194]
A4U42_20335: sugar ABC transporter ATP-binding protein [K10195]
A4U42_05240: sugar ABC transporter substrate-binding protein [K17241]
A4U42_09375: sugar ABC transporter substrate-binding protein [K17241]
A4U42_05220: sugar ABC transporter permease [K17242]
A4U42_09380: sugar ABC transporter permease [K17242]
A4U42_05215: ABC transporter permease [K17243]
A4U42_09385: sugar ABC transporter permease [K17243]
A4U42_10700: ABC transporter substrate-binding protein [K07323]
A4U42_10695: outer membrane lipid asymmetry maintenance protein MlaD [K02067]
A4U42_10690: ABC transporter permease [K02066]
A4U42_10705: anti-sigma B factor antagonist [K07122]
A4U42_10685: ABC transporter ATP-binding protein [K02065]
A4U42_08750: D-ribose ABC transporter substrate-binding protein [K10439]
rbsC (A4U42_08755): ribose ABC transporter permease [K10440]
A4U42_08760: ribose ABC transporter ATP-binding protein RbsA [K10441; EC 7.5.2.7]
A4U42_08765: D-ribose pyranase [K06726; EC 5.4.99.62]
A4U42_19525: sugar ABC transporter substrate-binding protein [K10537]
araH (A4U42_19535): L-arabinose ABC transporter permease AraH [K10538]
araG (A4U42_19530): L-arabinose transporter ATP-binding protein [K10539; EC 7.5.2.12]
A4U42_03925: sugar ABC transporter substrate-binding protein [K23508]
A4U42_03935: sugar ABC transporter permease [K23509]
A4U42_03940: sugar ABC transporter permease YjfF [K23509]
A4U42_03930: sugar ABC transporter ATP-binding protein [K10820; EC 7.5.2.9]
A4U42_14905: galactose ABC transporter substrate-binding protein [K10540]
mglC (A4U42_14895): beta-methylgalactoside transporter permease [K10541]
A4U42_14900: sugar ABC transporter ATP-binding protein [K10542; EC 7.5.2.11]
xylF (A4U42_09470): D-xylose transporter subunit XylF [K10543]
A4U42_09480: sugar ABC transporter permease [K10544]
A4U42_09475: D-xylose ABC transporter ATP-binding protein [K10545; EC 7.5.2.10]
A4U42_11335: ABC transporter substrate-binding protein [K17202]
A4U42_11350: sugar ABC transporter permease [K17203]
A4U42_11345: sugar ABC transporter ATP-binding protein [K17204]
A4U42_12950: sugar ABC transporter substrate-binding protein [K17208]
A4U42_12960: sugar ABC transporter permease [K17209]
A4U42_12955: D-xylose ABC transporter ATP-binding protein [K17210]
A4U42_08495: sugar ABC transporter substrate-binding protein [K17237]
A4U42_08490: ABC transporter permease [K17238]
A4U42_08485: ABC transporter permease [K17239]
A4U42_08480: sugar ABC transporter ATP-binding protein [K17240]
A4U42_08075: sn-glycerol-3-phosphate ABC transporter substrate-binding protein [K05813]
A4U42_12625: ABC transporter substrate-binding protein [K05813]
A4U42_08070: glycerol-3-phosphate transporter permease [K05814]
A4U42_12645: sugar ABC transporter permease [K05814]
A4U42_08065: glycerol-3-phosphate transporter [K05815]
A4U42_12640: ABC transporter permease [K05815]
ugpC (A4U42_08060): glycerol-3-phosphate transporter ATP-binding subunit [K05816; EC 7.6.2.10]
A4U42_12630: ABC transporter [K05816; EC 7.6.2.10]
A4U42_08960: phosphate ABC transporter substrate-binding protein [K02040]
A4U42_14335: phosphate ABC transporter substrate-binding protein [K02040]
A4U42_02755: phosphate ABC transporter permease [K02037]
pstC (A4U42_08965): phosphate transporter permease subunit PstC [K02037]
A4U42_02750: phosphate ABC transporter, permease protein PstA [K02038]
pstA (A4U42_08970): phosphate transporter permease subunit PtsA [K02038]
pstB (A4U42_02745): phosphate ABC transporter ATP-binding protein [K02036; EC 7.3.2.1]
A4U42_08975: phosphate ABC transporter ATP-binding protein [K02036; EC 7.3.2.1]
A4U42_16775: phosphonate ABC transporter substrate-binding protein [K02044]
A4U42_16780: phosphonate ABC transporter, permease protein PhnE [K02042]
A4U42_16770: phosphonate ABC transporter ATP-binding protein [K02041; EC 7.3.2.2]
A4U42_01655: ABC transporter substrate-binding protein [K10013]
A4U42_13010: ABC transporter substrate-binding protein [K10013]
A4U42_01985: amino acid ABC transporter permease [K10015]
A4U42_01990: amino acid ABC transporter permease [K10016]
A4U42_01980: amino acid transporter [K10017; EC 7.4.2.1]
A4U42_01995: histidine ABC transporter substrate-binding protein HisJ [K10014]
glnH (A4U42_17870): glutamine ABC transporter substrate-bindnig protein [K10036]
glnP (A4U42_17865): glutamine ABC transporter permease [K10037]
glnQ (A4U42_17860): glutamine ABC transporter ATP-binding protein [K10038; EC 7.4.2.1]
A4U42_18435: arginine ABC transporter substrate-binding protein [K09996]
A4U42_18450: arginine ABC transporter substrate-binding protein [K09997]
artM (A4U42_18440): arginine transporter permease subunit ArtM [K09998]
A4U42_18445: arginine transporter permease subunit ArtQ [K09999]
A4U42_18455: arginine ABC transporter ATP-binding protein ArtP [K10000; EC 7.4.2.1]
A4U42_15115: amino acid transporter [K10001]
A4U42_15105: amino acid ABC transporter permease [K10002]
A4U42_15110: amino acid ABC transporter permease [K10003]
artP (A4U42_15100): arginine transporter ATP-binding subunit [K10004; EC 7.4.2.1]
A4U42_02655: ABC transporter substrate-binding protein [K10018]
A4U42_02645: ABC transporter permease [K10019]
A4U42_02650: ABC transporter permease [K10020]
A4U42_02640: amino acid transporter [K10021; EC 7.4.2.1]
A4U42_10440: amino acid ABC transporter substrate-binding protein [K09969]
A4U42_10435: amino acid ABC transporter permease [K09970]
A4U42_10430: amino acid ABC transporter permease [K09971]
A4U42_10425: ABC transporter ATP-binding protein [K09972; EC 7.4.2.1]
A4U42_10455: amino acid ABC transporter substrate-binding protein [K02424]
A4U42_10450: cysteine ABC transporter permease [K10009]
A4U42_07535: ABC transporter substrate-binding protein [K16961]
A4U42_07560: ABC transporter substrate-binding protein [K16961]
A4U42_07530: amino acid permease [K16962]
A4U42_07525: amino acid ABC transporter ATP-binding protein [K16963]
A4U42_05685: branched-chain amino acid ABC transporter substrate-binding protein [K01999]
A4U42_08130: leucine ABC transporter subunit substrate-binding protein LivK [K01999]
A4U42_05680: branched-chain amino acid ABC transporter permease [K01997]
A4U42_08125: branched-chain amino acid ABC transporter permease LivH [K01997]
A4U42_05675: branched-chain amino acid ABC transporter permease [K01998]
livM (A4U42_08120): high-affinity branched-chain amino acid ABC transporter permease LivM [K01998]
livG (A4U42_05670): high-affinity branched-chain amino acid ABC transporter ATP-binding protein LivG [K01995]
livG (A4U42_08115): high-affinity branched-chain amino acid ABC transporter ATP-binding protein LivG [K01995]
A4U42_05665: ABC transporter ATP-binding protein [K01996]
livF (A4U42_08110): ABC transporter ATP-binding protein [K01996]
metQ (A4U42_04420): DL-methionine transporter substrate-binding subunit [K02073]
A4U42_16985: metal ABC transporter substrate-binding protein [K02073]
A4U42_18335: metal ABC transporter substrate-binding protein [K02073]
A4U42_04415: DL-methionine transporter permease subunit [K02072]
A4U42_16995: metal ABC transporter permease [K02072]
A4U42_18345: methionine ABC transporter permease [K02072]
metN (A4U42_04410): DL-methionine transporter ATP-binding subunit [K02071]
A4U42_18340: methionine ABC transporter ATP-binding protein [K02071]
A4U42_20010: urea ABC transporter substrate-binding protein [K11959]
A4U42_20005: urea ABC transporter permease subunit UrtB [K11960]
A4U42_20000: urea ABC transporter permease subunit UrtC [K11961]
A4U42_19995: ABC transporter ATP-binding protein [K11962]
A4U42_19990: ABC transporter ATP-binding protein [K11963]
A4U42_00265: oligopeptide ABC transporter substrate-binding protein OppA [K15580]
A4U42_00465: oligopeptide ABC transporter substrate-binding protein OppA [K15580]
A4U42_19310: oligopeptide ABC transporter substrate-binding protein OppA [K15580]
oppB (A4U42_19315): oligopeptide transporter permease [K15581]
A4U42_19320: peptide ABC transporter permease [K15582]
oppD (A4U42_19325): oligopeptide transporter ATP-binding component [K15583]
A4U42_19330: oligopeptide ABC transporter ATP-binding protein OppF [K10823]
A4U42_08330: peptide ABC transporter substrate-binding protein [K12368]
A4U42_17780: peptide ABC transporter substrate-binding protein [K12368]
A4U42_08325: peptide transporter [K12369]
A4U42_08320: peptide transporter [K12370]
dppD (A4U42_08315): peptide ABC transporter ATP-binding protein [K12371]
dppF (A4U42_08310): dipeptide ABC transporter ATP-binding protein [K12372]
A4U42_00365: ABC transporter substrate-binding protein [K19226]
A4U42_00370: peptide ABC transporter permease [K19227]
A4U42_00375: peptide ABC transporter permease [K19228]
A4U42_00380: peptide ABC transporter ATP-binding protein [K19229]
A4U42_00385: peptide ABC transporter ATP-binding protein [K19230]
A4U42_16285: nickel ABC transporter substrate-binding protein [K15584]
A4U42_16290: nickel ABC transporter permease subunit NikB [K15585]
A4U42_16295: nickel ABC transporter permease subunit NikC [K15586]
A4U42_16300: dipeptide/oligopeptide/nickel ABC transporter ATP-binding protein [K15587; EC 7.2.2.11]
A4U42_16305: peptide ABC transporter ATP-binding protein [K10824; EC 7.2.2.11]
A4U42_09815: ABC transporter substrate-binding protein [K13889]
A4U42_09810: glutathione ABC transporter permease GsiC [K13890]
A4U42_09805: glutathione ABC transporter permease [K13891]
A4U42_09820: glutathione ABC transporter ATP-binding protein GsiA [K13892]
A4U42_18140: antibiotic ABC transporter substrate-binding protein [K13893]
A4U42_18135: microcin ABC transporter permease [K13894]
A4U42_18130: microcin ABC transporter permease [K13895]
A4U42_18125: microcin ABC transporter ATP-binding protein [K13896]
A4U42_02195: Fe2+-enterobactin ABC transporter substrate-binding protein [K23185]
A4U42_02205: ABC transporter permease [K23186]
A4U42_02210: iron ABC transporter permease [K23187]
fecE (A4U42_02215): iron-dicitrate transporter ATP-binding subunit [K23188; EC 7.2.2.17, 7.2.2.-]
A4U42_03535: iron-hydroxamate transporter substrate-binding subunit [K23227]
A4U42_03530: Fe3+-hydroxamate ABC transporter permease FhuB [K23228]
A4U42_03540: iron-hydroxamate transporter ATP-binding subunit [K10829; EC 7.2.2.16]
A4U42_03510: vitamin B12 ABC transporter substrate-binding protein BtuF [K06858]
A4U42_00830: vitamin B12 ABC transporter permease BtuC [K06073]
A4U42_00820: vitamin B12 ABC transporter ATP-binding protein [K06074; EC 7.6.2.8]
znuA (A4U42_19040): zinc ABC transporter substrate-binding protein [K09815]
znuB (A4U42_19030): high-affinity zinc transporter membrane component [K09816]
znuC (A4U42_19035): Mn2+/Zn2+ABC transporter ATP-binding protein [K09817; EC 7.2.2.20]
A4U42_17180: iron-binding protein [K11604]
A4U42_17170: hypothetical protein [K11605]
A4U42_17165: iron ABC transporter permease [K11606]
A4U42_17175: iron ABC transporter permease [K11607]
A4U42_06130: permease [K09690]
A4U42_06135: sugar ABC transporter ATP-binding protein [K09691; EC 7.5.2.14]
A4U42_00850: lipoprotein transporter subunit LolE [K09808]
A4U42_00860: outer membrane-specific lipoprotein transporter subunit LolC [K09808]
lolD (A4U42_00855): lipoprotein ABC transporter ATP-binding protein [K09810; EC 7.6.2.-]
A4U42_11130: lipopolysaccharide ABC transporter permease LptF [K07091]
A4U42_11135: lipopolysaccharide ABC transporter permease LptG [K11720]
A4U42_10655: ABC transporter ATP-binding protein [K06861; EC 7.5.2.5]
ftsX (A4U42_08145): cell division protein FtsX [K09811]
A4U42_08150: cell division ATP-binding protein FtsE [K09812]
A4U42_18780: lipid ABC transporter permease/ATP-binding protein [K11085; EC 7.5.2.6]
A4U42_14580: multidrug ABC transporter permease/ATP-binding protein [K18889]
A4U42_14585: multidrug ABC transporter permease/ATP-binding protein [K18890]
A4U42_03325: ABC transporter [K12541]
A4U42_19745: peptidase [K12536]
A4U42_18515: cysteine/glutathione ABC transporter ATP-binding protein/permease CydC [K16012]
A4U42_18520: cysteine/glutathione ABC transporter permease/ATP-binding protein CydD [K16013]
A4U42_13275: macrolide ABC transporter permease/ATP-binding protein MacB [K05685; EC 7.6.2.-]
A4U42_14280: multidrug ABC transporter permease/ATP-binding protein [K06159]
A4U42_13220: ABC transporter ATP-binding protein [K02471]
